Glutamatergic synapse - Pongo pygmaeus (Bornean orangutan)
KEGG pathway ppyg04724
Organism: Pongo pygmaeus (Bornean orangutan) (Eukaryotes > Animals > Mammals > Primates)
Projected from a reference pathway through KEGG orthologs, so not all of it need apply to this organism.
Class: Organismal Systems > Nervous system

Interactions and regulation (reference wiring, genes placed by orthology)
  Key: -> activation, -| inhibition, => induced expression, =| repressed expression, --- binding, -+- dissociation, ..> indirect effect, -/- lost interaction, ... state change.
  GRM7 -> GNAI3 group (GNAI3, GNAI2, GNAI1, GNAO1, GNB1, GNB2, GNB5, GNG3, GNG4, GNG5B, GNG5, GNG7, GNG8, GNG10, GNG11, GNG12, GNG13, GNGT1, GNGT2, 129008246 [GNG5], 129011312 [GNG5])
  GNAI3 group -> KCNJ3
  GNAI3 group -| ADCY1 group (ADCY1, ADCY2, ADCY3, ADCY4, ADCY5, ADCY6, ADCY7, ADCY8, ADCY9); CACNA1A
  ADCY1 group -> 3',5'-Cyclic AMP
  3',5'-Cyclic AMP -> PRKACA/PRKACB/PRKACG
  KCNJ3 -| CACNA1A
  LZTS3 --- SHANK2/SHANK1/SHANK3
  SHANK2/SHANK1/SHANK3 --- HOMER2/HOMER3/HOMER1
  HOMER2/HOMER3/HOMER1 --- HOMER2/HOMER3/HOMER1
  HOMER2/HOMER3/HOMER1 --- GRM1/GRM5
  GRM1/GRM5 -> GRIN1 group (GRIN1, GRIN2A, GRIN2B, GRIN2C, GRIN2D, GRIN3A, GRIN3B); TRPC1; 129044246 [GNAQ]; GNAS/129021438 [GNAS]
  GRM1/GRM5 --- HOMER2/HOMER3/HOMER1
  GRM1/GRM5 --- NCDN
  GRIN1 group --- DLG4
  DLG4 --- DLGAP1
  DLGAP1 --- SHANK2/SHANK1/SHANK3
  GNAS/129021438 [GNAS] -> ADCY1 group
  ADCY1 group -> L-Glutamine
  L-Glutamine -> PRKACA/PRKACB/PRKACG
  129044246 [GNAQ] -> PLCB3 group (PLCB3, PLCB2, PLCB4, PLCB1)
  PLCB3 group -> D-myo-Inositol 1,4,5-trisphosphate; Diacylglycerol
  Diacylglycerol -> PRKCA/PRKCB/PRKCG
  PRKCA/PRKCB/PRKCG -> PLA2G4A group (PLA2G4A, PLA2G4E, PLA2G4D, PLA2G4F, PLA2G4C); PLD2/PLD1; MAPK3/MAPK1
  D-myo-Inositol 1,4,5-trisphosphate -> ITPR1/ITPR2/ITPR3
  HOMER2/HOMER3/HOMER1 --- ITPR1/ITPR2/ITPR3
  PPP3CA group (PPP3CA, PPP3CC, PPP3CB, PPP3R1, PPP3R2) -> GRM1/GRM5
  L-Glutamate -> GRM5; GRM3; GRM4/GRM8; GRM2/GRM3; GRIK1 group (GRIK1, GRIK2, GRIK3, GRIK4, GRIK5); GRIA1 group (GRIA1, GRIA2, GRIA3, GRIA4); GRIN1 group; GRM1/GRM5; GRM4/GRM6; GRM7/GRM8
  GRM2/GRM3 -> GNAI3 group; GRK2/GRK3
  GRM4/GRM8 -> GNAI3 group
  GRM2/GRM3 -> GNAI2 group (GNAI3, GNAI2, GNAI1, GNAO1)
  GNAI2 group -| ADCY1 group
  GRM7/GRM8 -> GNAI2 group
  GRM4/GRM6 -> GNAI2 group
  Calcium cation -> PRKCA/PRKCB/PRKCG

Genes
  GRK2 (129007336): (RefSeq) beta-adrenergic receptor kinase 1 [K00910; EC 2.7.11.15]
  GRK3 (129023109): (RefSeq) G protein-coupled receptor kinase 3 isoform X1 [K00910; EC 2.7.11.15]
  PLD2 (129018123): (RefSeq) phospholipase D2 isoform X1 [K01115; EC 3.1.4.4]
  PLD1 (129033253): (RefSeq) phospholipase D1 isoform X1 [K01115; EC 3.1.4.4]
  GLS2 (129010001): (RefSeq) glutaminase liver isoform, mitochondrial isoform X2 [K01425; EC 3.5.1.2]
  GLS (129031865): (RefSeq) glutaminase kidney isoform, mitochondrial isoform X1 [K01425; EC 3.5.1.2]
  GLUL (129011824): (RefSeq) glutamine synthetase [K01915; EC 6.3.1.2]
  PRKCA (129018207): (RefSeq) protein kinase C alpha type isoform X1 [K02677; EC 2.7.11.13]
  CACNA1A (129020199): voltage-dependent calcium channel P/Q type alpha-1A [K04344]
  PRKACA (129019356): (RefSeq) cAMP-dependent protein kinase catalytic subunit alpha isoform X1 [K04345; EC 2.7.11.11]
  PRKACB (129034992): (RefSeq) cAMP-dependent protein kinase catalytic subunit beta isoform X1 [K04345; EC 2.7.11.11]
  PRKACG (129044040): (RefSeq) cAMP-dependent protein kinase catalytic subunit gamma [K04345; EC 2.7.11.11]
  GNG12 (129034026): guanine nucleotide-binding protein G(I)/G(S)/G(O) subunit gamma-12 [K04347]
  PPP3CA (129034686): (RefSeq) protein phosphatase 3 catalytic subunit alpha isoform X1 [K04348; EC 3.1.3.16]
  PPP3CC (129042332): (RefSeq) serine/threonine-protein phosphatase 2B catalytic subunit gamma isoform isoform X1 [K04348; EC 3.1.3.16]
  PPP3CB (129045259): (RefSeq) serine/threonine-protein phosphatase 2B catalytic subunit beta isoform isoform X1 [K04348; EC 3.1.3.16]
  MAPK3 (129015849): (RefSeq) mitogen-activated protein kinase 3 [K04371; EC 2.7.11.24]
  MAPK1 (129022833): (RefSeq) mitogen-activated protein kinase 1 [K04371; EC 2.7.11.24]
  GNAO1 (129015388): guanine nucleotide-binding protein G(o) subunit alpha [K04534]
  GNB1 (129010336): guanine nucleotide-binding protein G(I)/G(S)/G(T) subunit beta-1 [K04536]
  GNB2 (129041120): guanine nucleotide-binding protein G(I)/G(S)/G(T) subunit beta-2 [K04537]
  GNB5 (129013946): guanine nucleotide-binding protein subunit beta-5 [K04539]
  GNG3 (129008134): guanine nucleotide-binding protein G(I)/G(S)/G(O) subunit gamma-3 [K04540]
  GNG4 (129016032): guanine nucleotide-binding protein G(I)/G(S)/G(O) subunit gamma-4 [K04541]
  129008246: guanine nucleotide-binding protein G(I)/G(S)/G(O) subunit gamma-5 [K04542]
  129011312: guanine nucleotide-binding protein G(I)/G(S)/G(O) subunit gamma-5 [K04542]
  GNG5B (129025374): guanine nucleotide-binding protein G(I)/G(S)/G(O) subunit gamma-5 [K04542]
  GNG5 (129031809): guanine nucleotide-binding protein G(I)/G(S)/G(O) subunit gamma-5 [K04542]
  GNG7 (129020731): guanine nucleotide-binding protein G(I)/G(S)/G(O) subunit gamma-7 [K04543]
  GNG8 (129021175): guanine nucleotide-binding protein G(I)/G(S)/G(O) subunit gamma-8 [K04544]
  GNG10 (129043674): guanine nucleotide-binding protein G(I)/G(S)/G(O) subunit gamma-10 [K04545]
  GNG11 (129041352): guanine nucleotide-binding protein G(I)/G(S)/G(O) subunit gamma-11 [K04546]
  GNG13 (129016211): guanine nucleotide-binding protein G(I)/G(S)/G(O) subunit gamma-13 [K04547]
  GNGT1 (129041406): guanine nucleotide-binding protein G(T) subunit gamma-T1 [K04548]
  GNGT2 (129018370): guanine nucleotide-binding protein G(I)/G(S)/G(O) subunit gamma-T2 [K04549]
  GRM1 (129037936): metabotropic glutamate receptor 1 isoform X1 [K04603]
  GRM5 (129007940): metabotropic glutamate receptor 5 isoform X1 [K04604]
  GRM2 (129032553): metabotropic glutamate receptor 2 isoform X1 [K04605]
  GRM3 (129041257): metabotropic glutamate receptor 3 isoform X1 [K04606]
  GRM4 (129038556): metabotropic glutamate receptor 4 isoform X2 [K04607]
  GRM6 (129036471): metabotropic glutamate receptor 6 [K04608]
  GRM7 (129033736): metabotropic glutamate receptor 7 isoform X3 [K04609]
  GRM8 (129040964): metabotropic glutamate receptor 8 isoform X1 [K04610]
  GNAI3 (129019407): guanine nucleotide-binding protein G(i) subunit alpha [K04630]
  GNAI2 (129032636): guanine nucleotide-binding protein G(i) subunit alpha [K04630]
  GNAI1 (129040364): guanine nucleotide-binding protein G(i) subunit alpha [K04630]
  129021438: guanine nucleotide-binding protein G(s) subunit alpha [K04632]
  GNAS (129021439): guanine nucleotide-binding protein G(s) subunit alpha [K04632]
  129044246: guanine nucleotide-binding protein G(q) subunit alpha [K04634]
  129009980: voltage-dependent calcium channel L type alpha-1C [K04850]
  CACNA1D (129034246): voltage-dependent calcium channel L type alpha-1D [K04851]
  ITPR1 (129033652): (RefSeq) inositol 1,4,5-trisphosphate receptor type 1 isoform X1 [K04958]
  ITPR2 (129009721): inositol 1,4,5-triphosphate receptor type 2 [K04959]
  ITPR3 (129037908): (RefSeq) inositol 1,4,5-trisphosphate receptor type 3 isoform X4 [K04960]
  TRPC1 (129033164): transient receptor potential cation channel subfamily C member 1 [K04964]
  KCNJ3 (129031940): potassium inwardly-rectifying channel subfamily J member 3 [K04997]
  GRIA1 (129036993): glutamate receptor 1 isoform X1 [K05197]
  GRIA2 (129035351): glutamate receptor 2 isoform X1 [K05198]
  GRIA3 (129024407): glutamate receptor 3 isoform X3 [K05199]
  GRIA4 (129008164): glutamate receptor 4 isoform X1 [K05200]
  GRIK1 (129022320): glutamate receptor ionotropic, kainate 1 isoform X1 [K05201]
  GRIK2 (129037930): glutamate receptor ionotropic, kainate 2 isoform X1 [K05202]
  GRIK3 (129012686): glutamate receptor ionotropic, kainate 3 isoform X1 [K05203]
  GRIK4 (129008208): glutamate receptor ionotropic, kainate 4 [K05204]
  GRIK5 (129019862): glutamate receptor ionotropic, kainate 5 [K05205]
  GRIN1 (129044054): glutamate receptor ionotropic, NMDA 1 isoform X1 [K05208]
  GRIN2A (129015235): glutamate receptor ionotropic, NMDA 2A isoform X1 [K05209]
  GRIN2B (129010410): glutamate receptor ionotropic, NMDA 2B isoform X1 [K05210]
  GRIN2C (129016693): glutamate receptor ionotropic, NMDA 2C isoform X1 [K05211]
  GRIN2D (129021195): glutamate receptor ionotropic, NMDA 2D isoform X1 [K05212]
  GRIN3A (129044301): glutamate receptor ionotropic, NMDA 3A isoform X2 [K05213]
  GRIN3B (129026084): glutamate receptor ionotropic, NMDA 3B isoform X2 [K05214]
  SLC1A1 (129043845): (RefSeq) excitatory amino acid transporter 3 isoform X1 [K05612]
  SLC1A2 (129008109): (RefSeq) excitatory amino acid transporter 2 isoform X2 [K05613]
  SLC1A3 (129036109): (RefSeq) excitatory amino acid transporter 1 isoform X1 [K05614]
  SLC1A6 (129019775): (RefSeq) excitatory amino acid transporter 4 [K05617]
  SLC1A7 (129036377): (RefSeq) LOW QUALITY PROTEIN: excitatory amino acid transporter 5 [K05618]
  PLCB3 (129008805): (RefSeq) 1-phosphatidylinositol 4,5-bisphosphate phosphodiesterase beta-3 [K05858; EC 3.1.4.11]
  PLCB2 (129014406): (RefSeq) 1-phosphatidylinositol 4,5-bisphosphate phosphodiesterase beta-2 isoform X1 [K05858; EC 3.1.4.11]
  PLCB4 (129021599): (RefSeq) 1-phosphatidylinositol 4,5-bisphosphate phosphodiesterase beta-4 isoform X5 [K05858; EC 3.1.4.11]
  PLCB1 (129022097): (RefSeq) 1-phosphatidylinositol 4,5-bisphosphate phosphodiesterase beta-1 isoform X2 [K05858; EC 3.1.4.11]
  PPP3R1 (129026779): (RefSeq) calcineurin subunit B type 1 [K06268]
  PPP3R2 (129044302): (RefSeq) calcineurin subunit B type 2 [K06268]
  ADCY1 (129040360): (RefSeq) adenylate cyclase type 1 [K08041; EC 4.6.1.1]
  ADCY2 (129036477): (RefSeq) adenylate cyclase type 2 isoform X1 [K08042; EC 4.6.1.1]
  ADCY3 (129030192): (RefSeq) adenylate cyclase type 3 isoform X1 [K08043; EC 4.6.1.1]
  ADCY4 (129012612): (RefSeq) adenylate cyclase type 4 isoform X1 [K08044; EC 4.6.1.1]
  ADCY5 (129032789): (RefSeq) adenylate cyclase type 5 isoform X1 [K08045; EC 4.6.1.1]
  ADCY6 (129009382): (RefSeq) adenylate cyclase type 6 isoform X2 [K08046; EC 4.6.1.1]
  ADCY7 (129015265): (RefSeq) adenylate cyclase type 7 [K08047; EC 4.6.1.1]
  ADCY8 (129043074): (RefSeq) adenylate cyclase type 8 isoform X1 [K08048; EC 4.6.1.1]
  ADCY9 (129016354): (RefSeq) adenylate cyclase type 9 isoform X2 [K08049; EC 4.6.1.1]
  DLG4 (129017470): discs large protein 4 [K11828]
  SLC17A6 (129008884): (RefSeq) vesicular glutamate transporter 2 isoform X1 [K12302]
  SLC17A8 (129010152): (RefSeq) vesicular glutamate transporter 3 isoform X1 [K12302]
  SLC17A7 (129020206): (RefSeq) vesicular glutamate transporter 1 [K12302]
  SLC38A3 (129032639): (RefSeq) sodium-coupled neutral amino acid transporter 3 [K13576]
  SLC38A2 (129009978): (RefSeq) sodium-coupled neutral amino acid symporter 2 isoform X1 [K14207]
  SLC38A1 (129009478): (RefSeq) sodium-coupled neutral amino acid symporter 1 [K14990]
  DLGAP1 (129019131): discs, large-associated protein 1 [K15008]
  SHANK2 (129007552): SH3 and multiple ankyrin repeat domains protein [K15009]
  SHANK1 (129020498): SH3 and multiple ankyrin repeat domains protein [K15009]
  SHANK3 (129023134): SH3 and multiple ankyrin repeat domains protein [K15009]
  HOMER2 (129014392): homer [K15010]
  HOMER3 (129020537): homer [K15010]
  HOMER1 (129037513): homer [K15010]
  PLA2G4A (129013973): (RefSeq) cytosolic phospholipase A2 isoform X1 [K16342; EC 3.1.1.4]
  PLA2G4E (129014595): (RefSeq) cytosolic phospholipase A2 epsilon isoform X1 [K16342; EC 3.1.1.4]
  PLA2G4D (129014596): (RefSeq) cytosolic phospholipase A2 delta [K16342; EC 3.1.1.4]
  PLA2G4F (129014597): (RefSeq) cytosolic phospholipase A2 zeta [K16342; EC 3.1.1.4]
  PLA2G4C (129019459): (RefSeq) cytosolic phospholipase A2 gamma isoform X1 [K16342; EC 3.1.1.4]
  PRKCB (129015694): (RefSeq) protein kinase C beta type isoform X1 [K19662; EC 2.7.11.13]
  PRKCG (129019849): (RefSeq) protein kinase C gamma type [K19663; EC 2.7.11.13]
  LZTS3 (129021935): leucine zipper putative tumor suppressor 3 [K26472]
  NCDN (129041102): neurochondrin [K27819]
